A KEGG organism pathway
Organism: Salinisphaera sp. LB1 (Prokaryotes > Bacteria > other Gammaproteobacteria > Salinisphaera)
Derived from the reference map by orthology, which does not show that the pathway is active here.

Reaction sequence 1 (genes listed for only part of it):
Step 1: L-Leucine <=> 4-Methyl-2-oxopentanoate. L-Leucine + 2-Oxoglutarate <=> 4-Methyl-2-oxopentanoate + L-Glutamate (R01090, EC 2.6.1.42). Catalysed by branched-chain amino acid aminotransferase: SALB1_2992.
Step 2: 4-Methyl-2-oxopentanoate + Enzyme N6-(lipoyl)lysine => [Dihydrolipoyllysine-residue (2-methylpropanoyl)transferase] S-(3-methylbutanoyl)dihydrolipoyllysine. Reaction R07601 then R07602. No gene is listed for this step.
Step 3: [Dihydrolipoyllysine-residue (2-methylpropanoyl)transferase] S-(3-methylbutanoyl)dihydrolipoyllysine => 3-Methylbutanoyl-CoA + Enzyme N6-(dihydrolipoyl)lysine. Reaction R04097. No gene is listed for this step.
Step 4: Enzyme N6-(dihydrolipoyl)lysine => Enzyme N6-(lipoyl)lysine. Enzyme N6-(dihydrolipoyl)lysine + NAD+ <=> Enzyme N6-(lipoyl)lysine + NADH + H+ (R07618, EC 1.8.1.4). Catalysed by dihydrolipoyl dehydrogenase: SALB1_1356, SALB1_2926.
Step 5: From the product of step 3: 3-Methylbutanoyl-CoA => 3-Methylcrotonyl-CoA. 3-Methylbutanoyl-CoA + FAD <=> 3-Methylcrotonyl-CoA + FADH2 (R04095, EC 1.3.8.7). Catalysed by acyl-CoA dehydrogenase: SALB1_2691.
Step 6: 3-Methylcrotonyl-CoA => 3-Methylglutaconyl-CoA. Reaction R04138. No gene is listed for this step.
Step 7: 3-Methylglutaconyl-CoA <=> (S)-3-Hydroxy-3-methylglutaryl-CoA. Reaction R02085. No gene is listed for this step.
Step 8: (S)-3-Hydroxy-3-methylglutaryl-CoA => Acetoacetate. (S)-3-Hydroxy-3-methylglutaryl-CoA <=> Acetyl-CoA + Acetoacetate (R01360, EC 4.1.3.4). Catalysed by hydroxymethylglutaryl-CoA lyase: SALB1_2504.

Further reactions:
* Propanoyl-CoA => (S)-Methylmalonyl-CoA. ATP + Propanoyl-CoA + HCO3- <=> ADP + Orthophosphate + (S)-Methylmalonyl-CoA (R01859, EC 6.4.1.3). Catalysed by acetyl-CoA/propionyl-CoA/long-chain acyl-CoA carboxylase, biotin carboxylase, biotin carboxyl carrier protein: SALB1_1111.
* (S)-2-Methylbutanoyl-CoA => 2-Methylbut-2-enoyl-CoA. (S)-2-Methylbutanoyl-CoA + Acceptor <=> 2-Methylbut-2-enoyl-CoA + Reduced acceptor (R03172, EC 1.3.8.7). Catalysed by acyl-CoA dehydrogenase: SALB1_2691.
* 2-Methylbut-2-enoyl-CoA => (2S,3S)-3-Hydroxy-2-methylbutanoyl-CoA. (2S,3S)-3-Hydroxy-2-methylbutanoyl-CoA <=> 2-Methylbut-2-enoyl-CoA + H2O (R04204, EC 4.2.1.17). Catalysed by 3-hydroxyacyl-CoA dehydrogenase / enoyl-CoA hydratase / 3-hydroxybutyryl-CoA epimerase / enoyl-CoA isomerase: SALB1_2452.
* (2S,3S)-3-Hydroxy-2-methylbutanoyl-CoA <=> 2-Methylacetoacetyl-CoA. (2S,3S)-3-Hydroxy-2-methylbutanoyl-CoA + NAD+ <=> 2-Methylacetoacetyl-CoA + NADH + H+ (R04203, EC 1.1.1.35). Catalysed by 3-hydroxyacyl-CoA dehydrogenase / enoyl-CoA hydratase / 3-hydroxybutyryl-CoA epimerase / enoyl-CoA isomerase: SALB1_2452.
* 2-Methylacetoacetyl-CoA => Propanoyl-CoA + Acetyl-CoA. Propanoyl-CoA + Acetyl-CoA <=> CoA + 2-Methylacetoacetyl-CoA (R00927, EC 2.3.1.16). Catalysed by acetyl-CoA acyltransferase: SALB1_2453.
* Acetyl-CoA <=> Acetoacetyl-CoA. 2 Acetyl-CoA <=> CoA + Acetoacetyl-CoA (R00238, EC 2.3.1.16, 2.3.1.9). Catalysed by acetyl-CoA C-acetyltransferase: SALB1_2681, SALB1_1680, SALB1_0880, SALB1_0121; acetyl-CoA acyltransferase: SALB1_2453.
* Acetyl-CoA + Acetoacetyl-CoA => (S)-3-Hydroxy-3-methylglutaryl-CoA. (S)-3-Hydroxy-3-methylglutaryl-CoA + CoA <=> Acetyl-CoA + H2O + Acetoacetyl-CoA (R01978, EC 2.3.3.10). Catalysed by hydroxymethylglutaryl-CoA synthase: SALB1_2163.
* 2-Methylpropanoyl-CoA => 2-Methylprop-2-enoyl-CoA. 2-Methylpropanoyl-CoA + Acceptor <=> 2-Methylprop-2-enoyl-CoA + Reduced acceptor (R02661, EC 1.3.8.7). Catalysed by acyl-CoA dehydrogenase: SALB1_2691.
* 2-Methylprop-2-enoyl-CoA => (S)-3-Hydroxyisobutyryl-CoA. 2-Methylprop-2-enoyl-CoA + H2O <=> (S)-3-Hydroxyisobutyryl-CoA (R04224, EC 4.2.1.17). Catalysed by 3-hydroxyacyl-CoA dehydrogenase / enoyl-CoA hydratase / 3-hydroxybutyryl-CoA epimerase / enoyl-CoA isomerase: SALB1_2452.
* (S)-3-Hydroxyisobutyrate <=> (S)-Methylmalonate semialdehyde. (S)-3-Hydroxyisobutyrate + NAD+ <=> (S)-Methylmalonate semialdehyde + NADH + H+ (R05066, EC 1.1.1.31). Catalysed by 3-hydroxyisobutyrate dehydrogenase: SALB1_0619.
* (S)-Methylmalonate semialdehyde => Methylmalonate. (S)-Methylmalonate semialdehyde + NAD+ + H2O <=> Methylmalonate + NADH + H+ (R03869, EC 1.2.1.3). Catalysed by aldehyde dehydrogenase (NAD+): SALB1_0840, SALB1_1965.
* 3-Methylcrotonyl-CoA <=> 3-Hydroxyisovaleryl-CoA. 3-Hydroxyisovaleryl-CoA <=> 3-Methylcrotonyl-CoA + H2O (R04137, EC 4.2.1.17). Catalysed by 3-hydroxyacyl-CoA dehydrogenase / enoyl-CoA hydratase / 3-hydroxybutyryl-CoA epimerase / enoyl-CoA isomerase: SALB1_2452.
* Acetoacetate <=> Acetoacetyl-CoA. Succinyl-CoA + Acetoacetate <=> Succinate + Acetoacetyl-CoA (R00410, EC 2.8.3.5). Catalysed by 3-oxoacid CoA-transferase subunit A: SALB1_1676; 3-oxoacid CoA-transferase subunit B: SALB1_1677.
* Acetoacetate => Acetoacetyl-CoA. ATP + Acetoacetate + CoA <=> AMP + Diphosphate + Acetoacetyl-CoA (R01357, EC 6.2.1.16). Catalysed by acetoacetyl-CoA synthetase: SALB1_0184.
* L-Valine <=> 3-Methyl-2-oxobutanoic acid. L-Valine + 2-Oxoglutarate <=> 3-Methyl-2-oxobutanoic acid + L-Glutamate (R01214, EC 2.6.1.42). Catalysed by branched-chain amino acid aminotransferase: SALB1_2992.
* 2-Methyl-3-oxopropanoate => Propanoyl-CoA. 2-Methyl-3-oxopropanoate + CoA + NAD+ <=> Propanoyl-CoA + CO2 + NADH + H+ (R00922, EC 1.2.1.27). Catalysed by malonate-semialdehyde dehydrogenase (acetylating) / methylmalonate-semialdehyde dehydrogenase: SALB1_0564, SALB1_3665.
* L-Isoleucine <=> (S)-3-Methyl-2-oxopentanoic acid. L-Isoleucine + 2-Oxoglutarate <=> (S)-3-Methyl-2-oxopentanoic acid + L-Glutamate (R02199, EC 2.6.1.42). Catalysed by branched-chain amino acid aminotransferase: SALB1_2992.
* L-3-Aminoisobutanoate <=> (S)-Methylmalonate semialdehyde. L-Alanine + (S)-Methylmalonate semialdehyde <=> Pyruvate + L-3-Aminoisobutanoate (R04187, EC 2.6.1.18). Catalysed by beta-alanine--pyruvate transaminase: SALB1_0567.
* L-3-Aminoisobutanoate <=> (S)-Methylmalonate semialdehyde. L-3-Aminoisobutanoate + 2-Oxoglutarate <=> (S)-Methylmalonate semialdehyde + L-Glutamate (R04188, EC 2.6.1.22). Catalysed by 4-aminobutyrate aminotransferase / (S)-3-amino-2-methylpropionate transaminase / 5-aminovalerate transaminase: SALB1_0754.

This pathway is Valine, leucine and isoleucine degradation - Salinisphaera sp. LB1.
KEGG pathway saln00280
Class: Metabolism > Amino acid metabolism
